Peptidoglycan recycling in Amphritea balenae

Class: Cell wall biogenesis. Proteins placed by automatic annotation (unreviewed entries).

Member: anhydro-N-acetylmuramic acid kinase (EC 2.7.1.170). Genes: anmK (EHS89_19755, A0A3P1SIX4)
  1,6-anhydro-N-acetyl-beta-muramate + ATP + H2O = N-acetyl-D-muramate 6-phosphate + ADP + H(+) [RHEA:24952]
Member: UDP-N-acetylmuramate L-alanyl-gamma-D-glutamyl-meso-2,6-diaminoheptanedioate ligase (EC 6.3.2.45). Genes: mpl (EHS89_14730, A0A3P1SMY6)
  UDP-N-acetyl-alpha-D-muramate + L-alanyl-gamma-D-glutamyl-meso-2,6-diaminopimelate + ATP = UDP-N-acetyl-alpha-D-muramoyl-L-alanyl-gamma-D-glutamyl-meso-2,6-diaminopimelate + ADP + phosphate + H(+) [RHEA:29563]
Other members. Genes: nagZ (EHS89_06070, A0A3P1SU90)
